Chromatin organisation > DNA methylation > RNA-directed DNA methylation (RdDM) pathway > DNA methylation accessory complex (DDR) > component DRD1
Coffea canephora, MapMan bin assignment (PLAZA 5.0)

Identifier: 12.5.1.14.1
Parent bin: Chromatin organisation > DNA methylation > RNA-directed DNA methylation (RdDM) pathway > DNA methylation accessory complex (DDR)

Genes assigned to this bin (2):
- Cc02_g17200
- Cc00_g19470
